L-methionine biosynthesis via de novo pathway in Corynebacterium epidermidicanis

Class: Amino-acid biosynthesis. Proteins placed by automatic annotation (unreviewed entries).

Sub-pathway: L-homoserine from L-aspartate
Step 1 of 3: aspartate kinase (EC 2.7.2.4). Genes: lysC (CEPID_01255, A0A0G3GRH8)
  L-aspartate + ATP = 4-phospho-L-aspartate + ADP [RHEA:23776]
Step 2 of 3: aspartate-semialdehyde dehydrogenase (EC 1.2.1.11). Genes: asd (CEPID_01260, A0A0G3GLZ8)
  L-aspartate 4-semialdehyde + phosphate + NADP(+) = 4-phospho-L-aspartate + NADPH + H(+) [RHEA:24284]
Step 3 of 3: homoserine dehydrogenase (EC 1.1.1.3). Genes: hom (CEPID_04995, A0A0G3GTJ0)
  L-homoserine + NAD(+) = L-aspartate 4-semialdehyde + NADH + H(+) [RHEA:15757]
  L-homoserine + NADP(+) = L-aspartate 4-semialdehyde + NADPH + H(+) [RHEA:15761]

Sub-pathway: L-methionine from L-homocysteine (MetH route)
Step 1 of 1: methionine synthase (EC 2.1.1.13). Genes: metH (CEPID_06485, A0A0G3GPP3)
  (6S)-5-methyl-5,6,7,8-tetrahydrofolate + L-homocysteine = (6S)-5,6,7,8-tetrahydrofolate + L-methionine [RHEA:11172]

Sub-pathway: O-acetyl-L-homoserine from L-homoserine
Step 1 of 1: homoserine O-acetyltransferase (EC 2.3.1.31). Genes: metX (CEPID_02685, A0A0G3GU79)
  L-homoserine + acetyl-CoA = O-acetyl-L-homoserine + CoA [RHEA:13701]
